One subsystem of EMBL GEMs Dethiosulfovibrio peptidovorans DSM 11002, a genome-scale metabolic model of Dethiosulfovibrio peptidovorans DSM 11002: 5 reactions and 5 genes.
The model file names no subsystems; reactions are grouped by the subsystem or pathway that their identifiers have in BiGG, VMH, KEGG or MetaCyc, so a group may be only a fragment of its pathway.

1. Methylglyoxal synthase, EC 4.2.3.3
   Dihydroxyacetone phosphate → Methylglyoxal + Phosphate  (cytosol)
   Genes: WP_005659696.1 (can also be spontaneous)

2. Aldose reductase (methylglyoxal), EC 1.1.1.-
   H+ + Methylglyoxal + NADPH → Acetol + NADP+  (cytosol)
   Genes: WP_005659380.1

3. D-Lactaldehyde:NAD+ 1-oxidoreductase, EC 1.1.1.79
   H+ + Methylglyoxal + NADH → D-Lactaldehyde + NAD+  (cytosol)
   Genes: WP_005661386.1

4. Lactoylglutathione lyase, EC 4.4.1.5
   Reduced glutathione + Methylglyoxal → (R)-S-Lactoylglutathione  (cytosol)
   Genes: WP_083797499.1

5. Hydroxyacylglutathione hydrolase, EC 3.1.2.6
   H2O + (R)-S-Lactoylglutathione → Reduced glutathione + H+ + D-Lactate  (cytosol)
   Genes: WP_005661638.1

Subsystem: Methylglyoxal Metabolism